A KEGG organism pathway
Organism: Desulfitobacterium metallireducens (Prokaryotes > Bacteria > Clostridia > Desulfitobacterium)
Derived from the reference map by orthology, which does not show that the pathway is active here.

[Reactions]
* 1-Acyl-sn-glycerol 3-phosphate => Phosphatidate. Phosphatidate + CoA <=> 1-Acyl-sn-glycerol 3-phosphate + Acyl-CoA (R02241, EC 2.3.1.51). Catalysed by 1-acyl-sn-glycerol-3-phosphate acyltransferase: DESME_08245, DESME_09800.
* Glycerol => sn-Glycerol 3-phosphate. ATP + Glycerol <=> ADP + sn-Glycerol 3-phosphate (R00847, EC 2.7.1.30). Catalysed by glycerol kinase: glpK (DESME_03795).
* Acyl phosphate + sn-Glycerol 3-phosphate => 1-Acyl-sn-glycerol 3-phosphate. Acyl phosphate + sn-Glycerol 3-phosphate <=> 1-Acyl-sn-glycerol 3-phosphate + Orthophosphate (R12241, EC 2.3.1.275). Catalysed by acyl phosphate:glycerol-3-phosphate acyltransferase: DESME_09770.
* 1,2-Diacyl-sn-glycerol => 3-D-Glucosyl-1,2-diacylglycerol. UDP-glucose + 1,2-Diacyl-sn-glycerol <=> UDP + 3-D-Glucosyl-1,2-diacylglycerol (R02689, EC 2.4.1.315). Catalysed by processive 1,2-diacylglycerol beta-glucosyltransferase: DESME_02680, DESME_13660, DESME_14920.
* 3-D-Glucosyl-1,2-diacylglycerol => Diglucosyldiacylglycerol. 3-D-Glucosyl-1,2-diacylglycerol + UDP-glucose <=> Diglucosyldiacylglycerol + UDP (R04377, EC 2.4.1.315). Catalysed by processive 1,2-diacylglycerol beta-glucosyltransferase: DESME_02680, DESME_13660, DESME_14920.
* Diglucosyldiacylglycerol => Glycerophosphoglycoglycerolipid. Phosphatidylglycerol + Diglucosyldiacylglycerol <=> 1,2-Diacyl-sn-glycerol + Glycerophosphoglycoglycerolipid (R05081, EC 2.7.8.20). Catalysed by lipoteichoic acid synthase: DESME_05885.
* alpha-Kojibiosyldiacylglycerol => Glycerophosphoglycoglycerolipid. Phosphatidylglycerol + alpha-Kojibiosyldiacylglycerol <=> 1,2-Diacyl-sn-glycerol + Glycerophosphoglycoglycerolipid (R10849, EC 2.7.8.20). Catalysed by lipoteichoic acid synthase: DESME_05885.
* D-Glyceraldehyde <=> D-Glycerate. D-Glyceraldehyde + NAD+ + H2O <=> D-Glycerate + NADH + H+ (R01752, EC 1.2.1.3). Catalysed by aldehyde dehydrogenase (NAD+): DESME_14670.
* D-Glycerate => 2-Phospho-D-glycerate. D-Glycerate + ATP <=> 2-Phospho-D-glycerate + ADP (R08572, EC 2.7.1.165). Catalysed by glycerate 2-kinase: DESME_08760.
* Acyl-[acyl-carrier protein] => Acyl phosphate. Acyl-[acyl-carrier protein] + Orthophosphate <=> Acyl phosphate + Acyl-carrier protein (R12240, EC 2.3.1.274). Catalysed by phosphate acyltransferase: DESME_11800.

This pathway is Glycerolipid metabolism - Desulfitobacterium metallireducens.
KEGG pathway dmt00561
Class: Metabolism > Lipid metabolism
